Organism: Avicennia marina
Source: MapMan bin assignment (PLAZA 5.0)

Ribulose-1,5-bisphosphat carboxylase/oxygenase (RuBisCo) activity (24):
MSTRG.10494, MSTRG.17783, MSTRG.17029, MSTRG.21979, MSTRG.16350, MSTRG.28066, MSTRG.723, MSTRG.18680, MSTRG.12801, MSTRG.18426, MSTRG.21378, MSTRG.7332, MSTRG.26489, MSTRG.4508, MSTRG.7712, MSTRG.18029, MSTRG.17108, MSTRG.21058, MSTRG.9569, MSTRG.27242, MSTRG.24134, MSTRG.16865, MSTRG.8269, MSTRG.11525

Phosphopentose epimerase (1):
MSTRG.23005

Phosphoribulokinase (2):
MSTRG.11897, MSTRG.25705

NADPH-dependent malate dehydrogenase (1):
MSTRG.9133

Phosphoglycerate kinase (1):
MSTRG.13080

Glyceraldehyde 3-phosphate dehydrogenase (3):
MSTRG.13677, MSTRG.24507, MSTRG.996

Triosephosphate isomerase (1):
MSTRG.5428

Fructose 1,6-bisphosphate aldolase (4):
MSTRG.13562, MSTRG.20042, MSTRG.2204, MSTRG.5422

Fructose-1,6-bisphosphatase (1):
MSTRG.26791

Transketolase (2):
MSTRG.17175, MSTRG.20740

Sedoheptulose-1,7-bisphosphatase (1):
MSTRG.8307

Ribose 5-phosphate isomerase (1):
MSTRG.20443

MapMan bin: Photosynthesis > calvin cycle
Identifier: 1.2
Parent bin: Photosynthesis
Child terms with annotated genes: Photosynthesis > calvin cycle > ribulose-1,5-bisphosphat carboxylase/oxygenase (RuBisCo) activity (24); Photosynthesis > calvin cycle > phosphopentose epimerase (1); Photosynthesis > calvin cycle > phosphoribulokinase (2); Photosynthesis > calvin cycle > NADPH-dependent malate dehydrogenase (1); Photosynthesis > calvin cycle > phosphoglycerate kinase (1); Photosynthesis > calvin cycle > glyceraldehyde 3-phosphate dehydrogenase (3); Photosynthesis > calvin cycle > triosephosphate isomerase (1); Photosynthesis > calvin cycle > fructose 1,6-bisphosphate aldolase (4); Photosynthesis > calvin cycle > fructose-1,6-bisphosphatase (1); Photosynthesis > calvin cycle > transketolase (2); Photosynthesis > calvin cycle > sedoheptulose-1,7-bisphosphatase (1); Photosynthesis > calvin cycle > ribose 5-phosphate isomerase (1)
